FMN biosynthesis in Azospirillum lipoferum 4B

Class: Cofactor biosynthesis. Proteins placed by automatic annotation (unreviewed entries).

Sub-pathway: FMN from riboflavin (ATP route)
Step 1 of 1: riboflavin kinase (EC 2.7.1.26); FAD synthase (EC 2.7.7.2). Genes: ribF (AZOLI_0507, G7Z8X5)
  riboflavin + ATP = FMN + ADP + H(+) [RHEA:14357]
  FMN + ATP + H(+) = FAD + diphosphate [RHEA:17237]
